One subsystem of EMBL GEMs Cedecea neteri SSMD04, a genome-scale metabolic model of Cedecea neteri SSMD04: 15 reactions and 20 genes.
The model file names no subsystems; reactions are grouped by the subsystem or pathway that their identifiers have in BiGG, VMH, KEGG or MetaCyc, so a group may be only a fragment of its pathway.

1. Aspartate kinase, EC 2.7.2.4
   L-Aspartate + ATP <-> 4-Phospho-L-aspartate + ADP  (cytosol)
   Genes: WP_038475716.1 or WP_038476732.1 or WP_038477017.1

2. Aspartate-semialdehyde dehydrogenase, EC 1.2.1.11
   L-Aspartate 4-semialdehyde + Nicotinamide adenine dinucleotide phosphate + Phosphate <-> 4-Phospho-L-aspartate + H+ + Nicotinamide adenine dinucleotide phosphate - reduced  (cytosol)
   Genes: WP_038477982.1 or WP_038480751.1

3. L-allo-threonine dehydrogenase, EC 1.1.1.381
   L-Allo-threonine + Nicotinamide adenine dinucleotide phosphate <-> L-2-Amino-3-oxobutanoate + H+ + Nicotinamide adenine dinucleotide phosphate - reduced  (cytosol)
   Genes: WP_038472597.1 or WP_038479214.1

4. Homoserine dehydrogenase (NADPH), EC 1.1.1.3
   L-Homoserine + Nicotinamide adenine dinucleotide phosphate <-> L-Aspartate 4-semialdehyde + H+ + Nicotinamide adenine dinucleotide phosphate - reduced  (cytosol)
   Genes: WP_038475716.1 or WP_038477017.1

5. Dihydrodipicolinate synthase
   L-Aspartate 4-semialdehyde + Pyruvate -> 2,3-Dihydrodipicolinate + H+ + 2 H2O  (cytosol)
   Genes: WP_038480336.1

6. Dihydrodipicolinate reductase (NADPH), EC 1.3.1.26
   2,3-Dihydrodipicolinate + H+ + Nicotinamide adenine dinucleotide phosphate - reduced -> Nicotinamide adenine dinucleotide phosphate + 2,3,4,5-Tetrahydrodipicolinate  (cytosol)
   Genes: WP_038475667.1

7. Tetrahydrodipicolinate succinylase, EC 2.3.1.117
   H2O + Succinyl-CoA + 2,3,4,5-Tetrahydrodipicolinate -> Coenzyme A + N-Succinyl-2-L-amino-6-oxoheptanedioate  (cytosol)
   Genes: WP_016534961.1

8. Succinyldiaminopimelate transaminase, EC 2.6.1.17
   2-Oxoglutarate + N-Succinyl-LL-2,6-diaminoheptanedioate <-> L-Glutamate + N-Succinyl-2-L-amino-6-oxoheptanedioate  (cytosol)
   Genes: WP_038473394.1 or WP_038478148.1

9. Homoserine kinase, EC 2.7.1.39
   ATP + L-Homoserine -> ADP + H+ + O-Phospho-L-homoserine  (cytosol)
   Genes: WP_038475714.1

10. Threonine synthase, EC 4.2.3.1
   H2O + O-Phospho-L-homoserine -> Phosphate + L-Threonine  (cytosol)
   Genes: WP_038475712.1

11. Phospho-L-threonine phosphatase (periplasmic), EC 3.1.3
   H2O + L-Threonine O-3-phosphate -> Phosphate + L-Threonine  (periplasm)
   Genes: WP_038476667.1

12. Succinyl-diaminopimelate desuccinylase, EC 3.5.1.18
   H2O + N-Succinyl-LL-2,6-diaminoheptanedioate -> LL-2,6-Diaminoheptanedioate + Succinate  (cytosol)
   Genes: WP_038472377.1 or WP_038480353.1

13. Diaminopimelate epimerase, EC 5.1.1.7
   LL-2,6-Diaminoheptanedioate <-> Meso-2,6-Diaminoheptanedioate  (cytosol)
   Genes: WP_038476885.1

14. Diaminopimelate decarboxylase, EC 4.1.1.20
   Meso-2,6-Diaminoheptanedioate + H+ -> CO2 + L-Lysine  (cytosol)
   Genes: WP_038479257.1

15. Lysine decarboxylase, EC 4.1.1.18
   H+ + L-Lysine -> 1,5-Diaminopentane + CO2  (cytosol)
   Genes: WP_038475417.1

Subsystem: Threonine and Lysine Metabolism